D-alanine biosynthesis in Thiomonas bhubaneswarensis

Class: Amino-acid biosynthesis. Proteins placed by automatic annotation (unreviewed entries).

Sub-pathway: D-alanine from L-alanine
Step 1 of 1: alanine racemase (EC 5.1.1.1). Genes: Ga0061069_1023 (A0A0K6HTG3)
  L-alanine = D-alanine [RHEA:20249]
